A KEGG organism pathway
Organism: Candidatus Endomicrobiellum trichonymphae Rs-D17 genomovar Ri2008 (Prokaryotes > Bacteria > Elusimicrobiota > Endomicrobiellum)
Derived from the reference map by orthology, which does not show that the pathway is active here.
Only part of this genome's gene assignments is listed here.

## Genes
  TGRD_242: RNA polymerase primary sigma factor [K03086]

Name of this pathway: Flagellar assembly - Candidatus Endomicrobiellum trichonymphae Rs-D17 genomovar Ri2008
KEGG pathway rsd02040
Class: Cellular Processes > Cell motility
